Molybdopterin biosynthesis in Pseudorhodobacter turbinis

Class: Cofactor biosynthesis. Proteins placed by automatic annotation (unreviewed entries).

Member: molybdopterin synthase (EC 2.8.1.12). Genes: EOK75_09170 (A0A4P8EGD8)
  2 [molybdopterin-synthase sulfur-carrier protein]-C-terminal-Gly-aminoethanethioate + cyclic pyranopterin phosphate + H2O = molybdopterin + 2 [molybdopterin-synthase sulfur-carrier protein]-C-terminal Gly-Gly + 2 H(+) [RHEA:26333]
Member: molybdopterin molybdotransferase (EC 2.10.1.1). Genes: EOK75_03780 (A0A4P8EEX5), EOK75_07400 (A0A4P8EGD5)
  adenylyl-molybdopterin + molybdate = Mo-molybdopterin + AMP + H(+) [RHEA:35047]
Member: GTP 3',8-cyclase (EC 4.1.99.22). Genes: moaA (EOK75_03285, A0A4P8EDQ8), moaA (EOK75_07390, A0A4P8EFW3)
  GTP + AH2 + S-adenosyl-L-methionine = (8S)-3',8-cyclo-7,8-dihydroguanosine 5'-triphosphate + 5'-deoxyadenosine + L-methionine + A + H(+) [RHEA:49576]
Member: cyclic pyranopterin monophosphate synthase (EC 4.6.1.17). Genes: moaC (EOK75_03775, A0A4V1E0K8)
  (8S)-3',8-cyclo-7,8-dihydroguanosine 5'-triphosphate = cyclic pyranopterin phosphate + diphosphate [RHEA:49580]
Other members. Genes: moaB (EOK75_11655, A0A4P8EHC8)
